Organism: Sagittula P11, genome GCF_002814095.1 (Alphaproteobacteria); 35 of 67 orthologous groups of one pathway present.

- DusA, tRNA-dihydrouridine synthase (COG0042; EC 1.3.1.91): CDO87_RS18045 (WP_254698192.1, 316 aa), CDO87_RS21850 (WP_100930738.1, 327 aa)
- MiaA, tRNA A37 N6-isopentenylltransferase MiaA (COG0324; EC 2.5.1.75): CDO87_RS19850 (WP_100930383.1, 301 aa)
- MiaB, tRNA A37 methylthiotransferase MiaB (COG0621; EC 2.8.4.3): CDO87_RS07080 (WP_100928134.1, 435 aa), CDO87_RS07425 (WP_100928194.1, 421 aa), CDO87_RS08390 (WP_100928357.1, 452 aa)
- TsaB, tRNA A37 threonylcarbamoyladenosine modification protein TsaB (COG1214): CDO87_RS05150 (WP_100927781.1, 186 aa)
- TsaC, tRNA A37 threonylcarbamoyladenosine synthetase subunit TsaC/SUA5/YrdC (COG0009; EC 2.7.7.87): CDO87_RS12960 (WP_198521715.1, 311 aa)
- TsaD, tRNA A37 threonylcarbamoyltransferase TsaD (COG0533; EC 2.3.1.234): CDO87_RS10715 (WP_100928770.1, 359 aa)
- TsaE, tRNA A37 threonylcarbamoyladenosine biosynthesis protein TsaE (COG0802): CDO87_RS27205 (WP_100928754.1, 487 aa)
- TrmB, tRNA G46 N7-methylase TrmB (COG0220; EC 2.1.1.33): CDO87_RS07040 (WP_100928126.1, 237 aa)
- TrmD, tRNA G37 N-methylase TrmD (COG0336; EC 2.1.1.228): CDO87_RS08830 (WP_100928435.1, 266 aa)
- MnmA, tRNA U34 2-thiouridine synthase MnmA/TrmU, contains the PP-loop ATPase domain (COG0482; EC 2.8.1.13): CDO87_RS19675 (WP_100930353.1, 379 aa)
- MnmC, tRNA U34 5-methylaminomethyl-2-thiouridine-forming methyltransferase MnmC (COG4121; EC 2.1.1.61): CDO87_RS04905 (WP_100927738.1, 222 aa)
- MnmE, tRNA U34 5-carboxymethylaminomethyl modifying GTPase MnmE/TrmE (COG0486): CDO87_RS10235 (WP_100928684.1, 427 aa)
- MnmG, tRNA U34 5-carboxymethylaminomethyl modifying enzyme MnmG/GidA (COG0445): CDO87_RS10230 (WP_100928683.1, 625 aa)
- PcnB, tRNA nucleotidyltransferase/poly(A) polymerase (COG0617; EC 2.7.7.72): CDO87_RS10115 (WP_100928661.1, 387 aa)
- QueA, S-adenosylmethionine:tRNA-ribosyltransferase-isomerase (queuine synthetase) (COG0809; EC 2.4.99.17): CDO87_RS00230 (WP_100926885.1, 354 aa)
- QueG, Epoxyqueuosine reductase QueG (queuosine biosynthesis) (COG1600; EC 1.17.99.6): CDO87_RS06765 (WP_100928075.1, 351 aa)
- SelU, tRNA 2-selenouridine synthase SelU, contains rhodanese domain (COG2603; EC 2.5.1.-): CDO87_RS03110 (WP_100927407.1, 352 aa)
- SpoU, tRNA G18 (ribose-2'-O)-methylase SpoU (COG0566; EC 2.1.1.34): CDO87_RS16275 (WP_254698166.1, 274 aa)
- TadA, tRNA(Arg) A34 adenosine deaminase TadA (COG0590; EC 3.5.4.33): CDO87_RS06450 (WP_100928016.1, 156 aa), CDO87_RS07575 (WP_100928222.1, 149 aa)
- RluF, tRNA(Tyr)-35 pseudouridylate synthase RluF (COG1187): CDO87_RS07570 (WP_100928221.1, 181 aa), CDO87_RS07580 (WP_100928223.1, 360 aa)
- Tgt, Queuine/archaeosine tRNA-ribosyltransferase (COG0343; EC 2.4.2.29): CDO87_RS19030 (WP_100931040.1, 375 aa)
- TilS, tRNA(Ile)-lysidine synthase TilS/MesJ or tRNA-C32 2-thiocytidine synthase TtcA (COG0037; EC 6.3.4.19;EC 2.8.1.-): CDO87_RS07760 (WP_100928253.1, 283 aa), CDO87_RS13415 (WP_308213887.1, 467 aa)
- Trm4, tRNA-C34 or C48 C5-methylase Trm4/Trm9 (COG0144; EC:2.1.1.229;EC 2.1.1.-): CDO87_RS04965 (WP_100927749.1, 413 aa), CDO87_RS20135 (WP_100930435.1, 386 aa)
- Trm7, tRNA-C32/G34 (ribose-2'-O)-methylase Trm7 (COG0293; EC 2.1.1.205): CDO87_RS20410 (WP_100930484.1, 236 aa)
- TrmA, tRNA/tmRNA/rRNA uracil-C5-methylase, TrmA/RlmC/RlmD family (COG2265; EC 2.1.1.35;EC 2.1.1.189;EC 2.1.1.190): CDO87_RS10095 (WP_100928658.1, 409 aa)
- TrmFO, Folate-dependent tRNA-U54 methylase TrmFO/GidA (COG1206; EC 2.1.1.74): CDO87_RS19720 (WP_100930361.1, 452 aa)
- TrmJ, tRNA-C32,U32 (ribose-2'-O)-methylase TrmJ or a related methyltransferase (COG0565; EC 2.1.1.200): CDO87_RS20300 (WP_100930463.1, 249 aa)
- CmoB, tRNA-U34 carboxymethyltransferase CmoB (COG0500; EC 2.5.1.-): CDO87_RS13335 (WP_254698114.1, 457 aa)
- CmoM, tRNA-U34 5-carboxymethoxyuridine methylase CmoM (COG2227; EC:2.1.1.-): CDO87_RS06045 (WP_100927945.1, 396 aa), CDO87_RS06380 (WP_198521831.1, 212 aa), CDO87_RS10040 (WP_100928648.1, 246 aa)
- TapT, tRNA-U47 aminocarboxypropyltransferase TapT (COG1187; EC:2.5.1.25): CDO87_RS07570 (WP_100928221.1, 181 aa), CDO87_RS07580 (WP_100928223.1, 360 aa)
- TrmN6, tRNA1(Val) A37 N6-methylase TrmN6 (COG4123; EC 2.1.1.223): CDO87_RS13070 (WP_308213886.1, 260 aa)
- TrmO, tRNA (Thr-GGU) A37 N6-methylase (COG1720; EC 2.1.1.-): CDO87_RS03120 (WP_100927408.1, 158 aa), CDO87_RS14415 (WP_100929417.1, 155 aa)
- Trm14, tRNA-G6 N2-methylase Trm14 (COG0116; EC 2.1.1.256): CDO87_RS05635 (WP_198521825.1, 367 aa)
- TruA, tRNA-U38,U39,U40 pseudouridine synthase TruA (COG0101; EC 5.4.99.12): CDO87_RS14505 (WP_100929433.1, 256 aa)
- TruB, tRNA-U55 pseudouridine synthase TruB (COG0130; EC 5.4.99.25): CDO87_RS05965 (WP_100927930.1, 305 aa)
Not found in this genome: MiaE (COG4445), TcdA (COG1179), Bud32 (COG3642), Pcc1 (COG2892), Trm11 (COG1041), QueC (COG0603), QueD (COG0720), QueE (COG0602), QueFC (COG0780), CCA1 (COG1746), Cgi121 (COG1617), Gcd14 (COG2519), Pus10 (COG1258), SEN2 (COG1676), Tan1 (COG1818), Thg1 (COG4021), TiaS (COG1571), TmcA (COG1444), TmcAL (COG1323), Trl1 (COG5324), Trm5 (COG2520), Dcm (COG0270), TrmK (COG2384), TrmL (COG0219), TrmR (COG4122), TrmY (COG1901), Trm1 (COG1867), Trm10 (COG2419), TruD (COG0585), Tyw1 (COG0731), Tyw3 (COG1590),  (COG2117)

Pathway or system: tRNA modification.
